Pentose and glucuronate interconversion in Pedobacter westerhofensis

Class: Carbohydrate metabolism. Proteins placed by automatic annotation (unreviewed entries).

Member: glucuronate isomerase (EC 5.3.1.12). Genes: uxaC (SAMN06265348_104409, A0A521D452)
  D-glucuronate = D-fructuronate [RHEA:13049]
  aldehydo-D-galacturonate = keto-D-tagaturonate [RHEA:27702]
Member: mannonate dehydratase (EC 4.2.1.8). Genes: uxuA (SAMN06265348_101316, A0A521AMZ7), uxuA (SAMN06265348_110128, A0A521F4M1)
  D-mannonate = 2-dehydro-3-deoxy-D-gluconate + H2O [RHEA:20097]
